A KEGG organism pathway
Organism: Paraburkholderia kirstenboschensis (Prokaryotes > Bacteria > Betaproteobacteria > Paraburkholderia)
Genes are placed on KEGG's reference pathway by orthology. The organism may not use every step.

[Reaction sequence 1 (genes listed for only part of it)]
1. L-Glutamate => 4-Aminobutanoate. Reaction R00261. No gene is listed for this step.
2. 4-Aminobutanoate <=> Succinate semialdehyde. 4-Aminobutanoate + 2-Oxoglutarate <=> Succinate semialdehyde + L-Glutamate (R01648, EC 2.6.1.19). Catalysed by 4-aminobutyrate aminotransferase: RW095_11200.
3. Succinate semialdehyde => Succinate. Succinate semialdehyde + NAD+ + H2O <=> Succinate + NADH + H+ (R00713, EC 1.2.1.16). Catalysed by succinate-semialdehyde dehydrogenase / glutarate-semialdehyde dehydrogenase: RW095_15460, RW095_15855, RW095_19690, RW095_00890, RW095_24605, RW095_28765, gabD (RW095_11205), RW095_12370. Alternatively: Succinate semialdehyde + NADP+ + H2O <=> Succinate + NADPH + H+ (R00714, EC 1.2.1.16, 1.2.1.79). Catalysed by succinate-semialdehyde dehydrogenase / glutarate-semialdehyde dehydrogenase: RW095_15460, RW095_15855, RW095_19690, RW095_00890, RW095_24605, RW095_28765, gabD, RW095_12370.

[Further reactions]
  L-Glutamate <=> Ammonia + 2-Oxoglutarate. L-Glutamate + NAD+ + H2O <=> 2-Oxoglutarate + Ammonia + NADH + H+ (R00243, EC 1.4.1.2, 1.4.1.3). Catalysed by glutamate dehydrogenase (NAD(P)+): RW095_32460; glutamate dehydrogenase: RW095_11180.
  L-Glutamate <=> Ammonia + 2-Oxoglutarate. L-Glutamate + NADP+ + H2O <=> 2-Oxoglutarate + Ammonia + NADPH + H+ (R00248, EC 1.4.1.13, 1.4.1.3). Catalysed by glutamate dehydrogenase (NAD(P)+): RW095_32460; glutamate synthase (NADPH) large chain: RW095_33590; glutamate synthase (NADPH) small chain: RW095_33585.
  L-Glutamine + 2-Oxoglutarate => L-Glutamate. 2 L-Glutamate + NADP+ <=> L-Glutamine + 2-Oxoglutarate + NADPH + H+ (R00114, EC 1.4.1.13). Catalysed by glutamate synthase (NADPH) large chain: RW095_33590; glutamate synthase (NADPH) small chain: RW095_33585.
  L-Glutamate => L-Glutamine. ATP + L-Glutamate + Ammonia <=> ADP + Orthophosphate + L-Glutamine (R00253, EC 6.3.1.2). Catalysed by glutamine synthetase: glnA (RW095_25130), RW095_28400.
  L-Glutamine => Ammonia + L-Glutamate. L-Glutamine + H2O <=> L-Glutamate + Ammonia (R00256, EC 3.5.1.2, 6.3.5.5). Catalysed by glutaminase: RW095_20305; carbamoyl-phosphate synthase large subunit: carB (RW095_24020); carbamoyl-phosphate synthase small subunit: carA (RW095_24015).
  L-Glutamine => Carbamoyl phosphate. 2 ATP + L-Glutamine + HCO3- + H2O <=> 2 ADP + Orthophosphate + L-Glutamate + Carbamoyl phosphate (R00575, EC 6.3.5.5). Catalysed by carbamoyl-phosphate synthase large subunit: carB; carbamoyl-phosphate synthase small subunit: carA.
  L-Glutamine => D-Glucosamine 6-phosphate. L-Glutamine + D-Fructose 6-phosphate <=> L-Glutamate + D-Glucosamine 6-phosphate (R00768, EC 2.6.1.16). Catalysed by glutamine---fructose-6-phosphate transaminase (isomerizing): glmS (RW095_20295), glmS (RW095_34140), RW095_36800.
  L-Glutamine => 5-Phosphoribosylamine. 5-Phosphoribosylamine + Diphosphate + L-Glutamate <=> L-Glutamine + 5-Phospho-alpha-D-ribose 1-diphosphate + H2O (R01072, EC 2.4.2.14). Catalysed by amidophosphoribosyltransferase: purF (RW095_16185).
  (S)-1-Pyrroline-5-carboxylate <=> L-Glutamate. (S)-1-Pyrroline-5-carboxylate + NAD+ + 2 H2O <=> L-Glutamate + NADH + H+ (R00707, EC 1.2.1.88). Catalysed by RHH-type transcriptional regulator, proline utilization regulon repressor / proline dehydrogenase / delta 1-pyrroline-5-carboxylate dehydrogenase: putA (RW095_34755).
  (S)-1-Pyrroline-5-carboxylate <=> L-Glutamate. (S)-1-Pyrroline-5-carboxylate + NADP+ + 2 H2O <=> L-Glutamate + NADPH + H+ (R00708, EC 1.2.1.88). Catalysed by RHH-type transcriptional regulator, proline utilization regulon repressor / proline dehydrogenase / delta 1-pyrroline-5-carboxylate dehydrogenase: putA.
  L-Alanine <=> Pyruvate. L-Alanine + 2-Oxoglutarate <=> Pyruvate + L-Glutamate (R00258, EC 2.6.1.2). Catalysed by alanine-synthesizing transaminase: RW095_27225.
  L-Alanine => Pyruvate. L-Alanine + Glyoxylate <=> Pyruvate + Glycine (R00369, EC 2.6.1.44). Catalysed by alanine-glyoxylate transaminase / serine-glyoxylate transaminase / serine-pyruvate transaminase: RW095_15330.
  L-Aspartate => Oxaloacetate. L-Aspartate + H2O + Oxygen <=> Oxaloacetate + Ammonia + Hydrogen peroxide (R00357, EC 1.4.3.16). Catalysed by L-aspartate oxidase: nadB (RW095_31315).
  L-Asparagine => L-Aspartate. L-Asparagine + H2O <=> L-Aspartate + Ammonia (R00485, EC 3.5.1.1). Catalysed by L-asparaginase: RW095_27070; L-asparaginase / beta-aspartyl-peptidase: RW095_31220.
  L-Aspartate => N6-(1,2-Dicarboxyethyl)-AMP. GTP + IMP + L-Aspartate <=> GDP + Orthophosphate + N6-(1,2-Dicarboxyethyl)-AMP (R01135, EC 6.3.4.4). Catalysed by adenylosuccinate synthase: RW095_25510.
  N6-(1,2-Dicarboxyethyl)-AMP => Fumarate. N6-(1,2-Dicarboxyethyl)-AMP <=> Fumarate + AMP (R01083, EC 4.3.2.2). Catalysed by adenylosuccinate lyase: purB (RW095_32475).
  L-Aspartate => N-Carbamoyl-L-aspartate. Carbamoyl phosphate + L-Aspartate <=> Orthophosphate + N-Carbamoyl-L-aspartate (R01397, EC 2.1.3.2). Catalysed by aspartate carbamoyltransferase catalytic subunit: RW095_18000, RW095_38750.
  L-Aspartate => N-(L-Arginino)succinate. ATP + L-Citrulline + L-Aspartate <=> AMP + Diphosphate + N-(L-Arginino)succinate (R01954, EC 6.3.4.5). Catalysed by argininosuccinate synthase: RW095_31615.
  N-(L-Arginino)succinate => Fumarate. N-(L-Arginino)succinate <=> Fumarate + L-Arginine (R01086, EC 4.3.2.1). Catalysed by argininosuccinate lyase: argH (RW095_39735).

This pathway is Alanine, aspartate and glutamate metabolism - Paraburkholderia kirstenboschensis.
KEGG pathway pkf00250
Class: Metabolism > Amino acid metabolism
